Organism: Luteimonas granuli. Proteins placed by automatic annotation (unreviewed entries).

Sub-pathway: (S)-dihydroorotate from bicarbonate
Step 1 of 3: carbamoyl-phosphate synthase (glutamine-hydrolyzing) (EC 6.3.5.5); glutaminase (EC 3.5.1.2). Genes: carA (FPZ22_00135, A0A518N0T4)
  hydrogencarbonate + L-glutamine + 2 ATP + H2O = carbamoyl phosphate + L-glutamate + 2 ADP + phosphate + 2 H(+) [RHEA:18633]
  L-glutamine + H2O = L-glutamate + NH4(+) [RHEA:15889]
Step 2 of 3: aspartate carbamoyltransferase (EC 2.1.3.2). Genes: pyrB (FPZ22_04460, A0A518N2T9)
  carbamoyl phosphate + L-aspartate = N-carbamoyl-L-aspartate + phosphate + H(+) [RHEA:20013]

Sub-pathway: orotate from (S)-dihydroorotate (quinone route)
Step 1 of 1: dihydroorotate dehydrogenase (quinone) (EC 1.3.5.2). Genes: pyrD (FPZ22_11750, A0A518N6D7)
  (S)-dihydroorotate + a quinone = orotate + a quinol [RHEA:30187]

Sub-pathway: UMP from orotate
Step 1 of 2: orotate phosphoribosyltransferase (EC 2.4.2.10). Genes: pyrE (FPZ22_06580, A0A518N3W1)
  orotidine 5'-phosphate + diphosphate = orotate + 5-phospho-alpha-D-ribose 1-diphosphate [RHEA:10380]
Step 2 of 2: orotidine-5'-phosphate decarboxylase (EC 4.1.1.23). Genes: pyrF (FPZ22_09665, A0A518N5G3)
  orotidine 5'-phosphate + H(+) = UMP + CO2 [RHEA:11596]

Pathway: UMP biosynthesis via de novo pathway (pyrimidine metabolism) in Luteimonas granuli.
